Organism: Petunia axillaris
Source: MapMan bin assignment (PLAZA 5.0)

Genes assigned to this bin (1):
- Peaxi162Scf00114g00117

MapMan bin: Photosynthesis > calvin cycle > ribulose-1,5-bisphosphat carboxylase/oxygenase (RuBisCo) activity > RuBisCo regulation > carboxy-D-arabinitol-1-phosphatase (CA1PP)
Identifier: 1.2.1.3.4
Parent bin: Photosynthesis > calvin cycle > ribulose-1,5-bisphosphat carboxylase/oxygenase (RuBisCo) activity > RuBisCo regulation
